A KEGG organism pathway
Organism: Candidatus Annandia pinicola (Prokaryotes > Bacteria > Enterobacteria > Annandia)
Projected from a reference pathway through KEGG orthologs, so not all of it need apply to this organism.
Only part of this genome's gene assignments is listed here.

[Genes]
* ligA (GFK87_00106): DNA ligase (NAD+) [K01972; EC 6.5.1.2]
* dnaE (GFK87_00243): DNA polymerase III subunit alpha [K02337; EC 2.7.7.7]
* dnaN (GFK87_00323): DNA polymerase III subunit beta [K02338; EC 2.7.7.7]
* holB (GFK87_00172): DNA polymerase III subunit delta' [K02341; EC 2.7.7.7]
* dnaQ (GFK87_00226): DNA polymerase III subunit epsilon [K02342; EC 2.7.7.7]
* ssb (GFK87_00259): single-strand DNA-binding protein [K03111]

Name of this pathway: Mismatch repair - Candidatus Annandia pinicola
KEGG pathway apin03430
Class: Genetic Information Processing > Replication and repair
